# Taurine and hypotaurine metabolism - Clostridioides difficile 630
KEGG pathway cdf00430
Organism: Clostridioides difficile 630 (Prokaryotes > Bacteria > Clostridia > Clostridioides)
Projected from a reference pathway through KEGG orthologs, so not all of it need apply to this organism.
Class: Metabolism > Metabolism of other amino acids

[Phosphate acetyltransferase-acetate kinase pathway, acetyl-CoA => acetate (module M00579, complete in this genome)]
1) Acetyl-CoA <=> Acetyl phosphate. Acetyl-CoA + Orthophosphate <=> CoA + Acetyl phosphate (R00230, EC 2.3.1.8). Catalysed by putative phosphotransacetylase: CD630_26830.
2) Acetyl phosphate <=> Acetate. ATP + Acetate <=> ADP + Acetyl phosphate (R00315, EC 2.7.2.1). Catalysed by acetate kinase: ackA (CD630_11750).

[Further reactions]
- L-Glutamate => 2-Oxoglutarate. L-Glutamate + NAD+ + H2O <=> 2-Oxoglutarate + Ammonia + NADH + H+ (R00243, EC 1.4.1.2). Catalysed by glutamate dehydrogenase: gluD (CD630_01790).
- Taurine => 5-L-Glutamyl-taurine. (5-L-Glutamyl)-peptide + Taurine <=> Peptide + 5-L-Glutamyl-taurine (R01687, EC 2.3.2.2). Catalysed by gamma-glutamyltranspeptidase / glutathione hydrolase: ggt (CD630_15340).

[Modules complete in this genome]
- Phosphate acetyltransferase-acetate kinase pathway, acetyl-CoA => acetate (M00579)
